# Arachidonic acid metabolism - Stylophora pistillata (Smooth Cauliflower Coral)
KEGG pathway spis00590
Organism: Stylophora pistillata (Smooth Cauliflower Coral) (Eukaryotes > Animals > other Eumetazoa > Cnidarians)
Genes are placed on KEGG's reference pathway by orthology. The organism may not use every step.
Class: Metabolism > Lipid metabolism

Reactions:
Phosphatidylcholine <=> Arachidonate. Phosphatidylcholine + H2O <=> 1-Acyl-sn-glycero-3-phosphocholine + Arachidonate (R01317, EC 3.1.1.4). Catalysed by secretory phospholipase A2: 111326759, 111330429, 111321275, 111321276, 111321277, 111321278, 111320749, 111328934, 111347660, 111345610, 111347695; phospholipase B1, membrane-associated: 111339620; cytosolic phospholipase A2: 111331303, 111347216, 111323105, 111344484, 111342134; HRAS-like suppressor 3: 111341261, 111341274.
Prostaglandin F2alpha => 15-Keto-prostaglandin F2alpha. Prostaglandin F2alpha + NAD+ <=> 15-Keto-prostaglandin F2alpha + NADH + H+ (R02683, EC 1.1.1.141). Catalysed by 15-hydroxyprostaglandin dehydrogenase (NAD): 111341552.
Prostaglandin H2 <=> Prostaglandin E2 (R02265, EC 5.3.99.3). Catalysed by microsomal prostaglandin-E synthase 2: 111342224; cytosolic prostaglandin-E synthase: 111338780.
Prostaglandin E2 => (5Z,13E)-11alpha-Hydroxy-9,15-dioxoprost-5,13-dienoate. Prostaglandin E2 + NAD+ <=> (5Z,13E)-11alpha-Hydroxy-9,15-dioxoprost-5,13-dienoate + NADH + H+ (R02580, EC 1.1.1.141). Catalysed by 15-hydroxyprostaglandin dehydrogenase (NAD): 111341552.
(5Z,13E)-11alpha-Hydroxy-9,15-dioxoprost-5,13-dienoate => (5Z)-11alpha-Hydroxy-9,15-dioxoprostanoate. (5Z)-11alpha-Hydroxy-9,15-dioxoprostanoate + NAD+ <=> (5Z,13E)-11alpha-Hydroxy-9,15-dioxoprost-5,13-dienoate + NADH + H+ (R04556, EC 1.3.1.48). Catalysed by prostaglandin reductase 3: 111323021; prostaglandin reductase 2: 111342059.
(5Z,13E)-11alpha-Hydroxy-9,15-dioxoprost-5,13-dienoate => (5Z)-11alpha-Hydroxy-9,15-dioxoprostanoate. (5Z)-11alpha-Hydroxy-9,15-dioxoprostanoate + NADP+ <=> (5Z,13E)-11alpha-Hydroxy-9,15-dioxoprost-5,13-dienoate + NADPH + H+ (R04557, EC 1.3.1.48). Catalysed by prostaglandin reductase 3: 111323021; prostaglandin reductase 2: 111342059.
Prostaglandin E2 => Prostaglandin F2alpha. Prostaglandin F2alpha + NADP+ <=> Prostaglandin E2 + NADPH + H+ (R02581, EC 1.1.1.184, 1.1.1.189). Catalysed by carbonyl reductase 1: 111327400, 111327401, 111327394.
Prostaglandin H2 <=> Prostaglandin D2 (R02266, EC 5.3.99.2). Catalysed by prostaglandin-H2 D-isomerase / glutathione transferase: 111342431, 111342434, 111342436, 111342437, 111342438, 111342441, 111342430.
Prostaglandin H2 => Prostaglandin F2alpha. Thioredoxin + Prostaglandin H2 <=> Thioredoxin disulfide + Prostaglandin F2alpha (R09506, EC 1.11.1.20). Catalysed by prostamide/prostaglandin F2alpha synthase: 111332461.
15(S)-HPETE => (15S)-15-Hydroxy-5,8,11-cis-13-trans-eicosatetraenoate. 2 Glutathione + 15(S)-HPETE <=> Glutathione disulfide + (15S)-15-Hydroxy-5,8,11-cis-13-trans-eicosatetraenoate + H2O (R07035, EC 1.11.1.12). Catalysed by phospholipid-hydroperoxide glutathione peroxidase: 111325528.
Arachidonate => 8(R)-HPETE. Arachidonate + Oxygen <=> 8(R)-HPETE (R01594, EC 1.13.11.40). Catalysed by arachidonate 8-lipoxygenase / allene oxide synthase: 111338695, 111326888, 111326886, 111338704, 111326885.
Arachidonate => 5(S)-HPETE. Arachidonate + Oxygen <=> 5(S)-HPETE (R01595, EC 1.13.11.34). Catalysed by arachidonate 5-lipoxygenase: 111328829, 111341264, 111326882, 111326890, 111326629, 111321744.
5(S)-HPETE => Leukotriene A4. 5(S)-HPETE <=> Leukotriene A4 + H2O (R03058, EC 1.13.11.34). Catalysed by arachidonate 5-lipoxygenase: 111328829, 111341264, 111326882, 111326890, 111326629, 111321744.
Leukotriene B4 => 12-Keto-leukotriene B4. Leukotriene B4 + NAD+ <=> 12-Keto-leukotriene B4 + H+ + NADH (R03863, EC 1.3.1.48). Catalysed by prostaglandin reductase 3: 111323021; prostaglandin reductase 2: 111342059.
Leukotriene B4 => 12-Keto-leukotriene B4. Leukotriene B4 + NADP+ <=> 12-Keto-leukotriene B4 + H+ + NADPH (R03864, EC 1.3.1.48). Catalysed by prostaglandin reductase 3: 111323021; prostaglandin reductase 2: 111342059.
Leukotriene C4 => Leukotriene D4. Leukotriene C4 + H2O <=> Leukotriene D4 + L-Glutamate (R09875, EC 3.4.19.14). Catalysed by gamma-glutamyltranspeptidase / glutathione hydrolase / leukotriene-C4 hydrolase: 111334198, 111332378, 111332385, 111332387, 111332391, 111336881, 111324296, 111346304.
5(S)-HPETE => 5(S)-HETE. 2 Glutathione + 5(S)-HPETE <=> Glutathione disulfide + 5(S)-HETE + H2O (R07034, EC 1.11.1.12). Catalysed by phospholipid-hydroperoxide glutathione peroxidase: 111325528.
12(S)-HPETE => 12(S)-HETE. 2 Glutathione + 12(S)-HPETE <=> Glutathione disulfide + 12(S)-HETE + H2O (R13043, EC 1.11.1.12). Catalysed by phospholipid-hydroperoxide glutathione peroxidase: 111325528.
14,15-EET => 14,15-DHET. 14,15-EET + H2O <=> 14,15-DHET (R07108, EC 3.3.2.10). Catalysed by soluble epoxide hydrolase / lipid-phosphate phosphatase: 111334437.
11,12-EET => 11,12-DHET. 11,12-EET + H2O <=> 11,12-DHET (R07109, EC 3.3.2.10). Catalysed by soluble epoxide hydrolase / lipid-phosphate phosphatase: 111334437.
8,9-EET => 8,9-DHET. 8,9-EET + H2O <=> 8,9-DHET (R07110, EC 3.3.2.10). Catalysed by soluble epoxide hydrolase / lipid-phosphate phosphatase: 111334437.
5,6-EET => 5,6-DHET. 5,6-EET + H2O <=> 5,6-DHET (R07111, EC 3.3.2.10). Catalysed by soluble epoxide hydrolase / lipid-phosphate phosphatase: 111334437.
